# Kalax.0375s0054 targets (part 1 of 6)

Organism: Kalanchoe marnieriana
Source: PlantRegMap
Method: promoter scan with the factor's binding motif, no further support

Genes with the motif in their promoter (9027):
Kalax.0001s0002, Kalax.0001s0028, Kalax.0001s0030, Kalax.0001s0033, Kalax.0001s0038, Kalax.0001s0045, Kalax.0001s0049, Kalax.0001s0053, Kalax.0001s0055, Kalax.0001s0082, Kalax.0001s0086, Kalax.0001s0087, Kalax.0001s0090, Kalax.0001s0092, Kalax.0001s0104, Kalax.0001s0108, Kalax.0001s0123, Kalax.0001s0126, Kalax.0001s0130, Kalax.0001s0132, Kalax.0001s0133, Kalax.0001s0139, Kalax.0001s0149, Kalax.0001s0150, Kalax.0001s0151,
Kalax.0001s0157, Kalax.0001s0162, Kalax.0001s0169, Kalax.0001s0172, Kalax.0001s0189, Kalax.0001s0197, Kalax.0001s0199, Kalax.0001s0229, Kalax.0001s0240, Kalax.0001s0245, Kalax.0001s0248, Kalax.0001s0250, Kalax.0001s0268, Kalax.0001s0270, Kalax.0001s0271, Kalax.0001s0274, Kalax.0001s0278, Kalax.0002s0009, Kalax.0002s0021, Kalax.0002s0023, Kalax.0002s0024, Kalax.0002s0026, Kalax.0002s0034, Kalax.0002s0035, Kalax.0002s0039,
Kalax.0002s0046, Kalax.0002s0060, Kalax.0002s0066, Kalax.0002s0075, Kalax.0002s0084, Kalax.0002s0092, Kalax.0002s0094, Kalax.0002s0098, Kalax.0002s0100, Kalax.0002s0103, Kalax.0002s0108, Kalax.0002s0109, Kalax.0002s0116, Kalax.0002s0118, Kalax.0002s0119, Kalax.0002s0123, Kalax.0002s0124, Kalax.0002s0126, Kalax.0002s0127, Kalax.0002s0134, Kalax.0002s0135, Kalax.0002s0149, Kalax.0002s0150, Kalax.0002s0153, Kalax.0002s0154,
Kalax.0002s0155, Kalax.0002s0156, Kalax.0002s0158, Kalax.0002s0161, Kalax.0002s0162, Kalax.0002s0164, Kalax.0002s0185, Kalax.0002s0238, Kalax.0002s0241, Kalax.0002s0245, Kalax.0002s0255, Kalax.0002s0260, Kalax.0002s0263, Kalax.0002s0264, Kalax.0002s0265, Kalax.0002s0267, Kalax.0002s0268, Kalax.0002s0282, Kalax.0002s0284, Kalax.0002s0287, Kalax.0002s0289, Kalax.0002s0291, Kalax.0002s0292, Kalax.0002s0297, Kalax.0002s0298,
Kalax.0002s0303, Kalax.0002s0305, Kalax.0002s0306, Kalax.0002s0322, Kalax.0002s0327, Kalax.0002s0334, Kalax.0003s0002, Kalax.0003s0003, Kalax.0003s0006, Kalax.0003s0007, Kalax.0003s0008, Kalax.0003s0010, Kalax.0003s0018, Kalax.0003s0024, Kalax.0003s0036, Kalax.0003s0067, Kalax.0003s0070, Kalax.0003s0087, Kalax.0003s0102, Kalax.0003s0103, Kalax.0003s0111, Kalax.0003s0112, Kalax.0003s0130, Kalax.0003s0132, Kalax.0003s0137,
Kalax.0003s0150, Kalax.0003s0153, Kalax.0003s0164, Kalax.0003s0175, Kalax.0003s0177, Kalax.0003s0181, Kalax.0003s0195, Kalax.0003s0196, Kalax.0003s0198, Kalax.0003s0202, Kalax.0003s0206, Kalax.0003s0207, Kalax.0003s0227, Kalax.0003s0229, Kalax.0003s0232, Kalax.0003s0234, Kalax.0003s0235, Kalax.0003s0238, Kalax.0003s0241, Kalax.0003s0243, Kalax.0003s0260, Kalax.0003s0266, Kalax.0003s0268, Kalax.0003s0273, Kalax.0003s0274,
Kalax.0003s0284, Kalax.0003s0288, Kalax.0003s0294, Kalax.0003s0298, Kalax.0004s0004, Kalax.0004s0012, Kalax.0004s0025, Kalax.0004s0031, Kalax.0004s0040, Kalax.0004s0044, Kalax.0004s0048, Kalax.0004s0049, Kalax.0004s0059, Kalax.0004s0067, Kalax.0004s0074, Kalax.0004s0075, Kalax.0004s0076, Kalax.0004s0077, Kalax.0004s0081, Kalax.0004s0093, Kalax.0004s0097, Kalax.0004s0108, Kalax.0004s0122, Kalax.0004s0126, Kalax.0004s0149,
Kalax.0004s0150, Kalax.0004s0154, Kalax.0004s0159, Kalax.0004s0172, Kalax.0004s0176, Kalax.0004s0189, Kalax.0004s0190, Kalax.0004s0191, Kalax.0004s0196, Kalax.0004s0203, Kalax.0004s0204, Kalax.0004s0213, Kalax.0004s0216, Kalax.0004s0225, Kalax.0004s0227, Kalax.0004s0238, Kalax.0004s0241, Kalax.0004s0243, Kalax.0004s0246, Kalax.0004s0249, Kalax.0004s0254, Kalax.0004s0256, Kalax.0004s0264, Kalax.0004s0265, Kalax.0004s0276,
Kalax.0004s0278, Kalax.0004s0281, Kalax.0004s0282, Kalax.0004s0284, Kalax.0004s0287, Kalax.0004s0288, Kalax.0004s0289, Kalax.0004s0293, Kalax.0004s0297, Kalax.0004s0308, Kalax.0004s0310, Kalax.0004s0312, Kalax.0004s0319, Kalax.0004s0325, Kalax.0004s0327, Kalax.0005s0002, Kalax.0005s0005, Kalax.0005s0012, Kalax.0005s0019, Kalax.0005s0036, Kalax.0005s0042, Kalax.0005s0047, Kalax.0005s0048, Kalax.0005s0053, Kalax.0005s0073,
Kalax.0005s0074, Kalax.0005s0082, Kalax.0005s0086, Kalax.0005s0090, Kalax.0005s0094, Kalax.0005s0100, Kalax.0005s0104, Kalax.0005s0108, Kalax.0005s0110, Kalax.0005s0118, Kalax.0005s0120, Kalax.0005s0122, Kalax.0005s0125, Kalax.0005s0128, Kalax.0005s0143, Kalax.0005s0151, Kalax.0005s0152, Kalax.0005s0154, Kalax.0005s0156, Kalax.0005s0165, Kalax.0005s0173, Kalax.0005s0176, Kalax.0005s0182, Kalax.0005s0184, Kalax.0005s0197,
Kalax.0005s0198, Kalax.0005s0202, Kalax.0005s0203, Kalax.0005s0221, Kalax.0005s0222, Kalax.0005s0223, Kalax.0005s0224, Kalax.0005s0227, Kalax.0005s0230, Kalax.0005s0231, Kalax.0005s0232, Kalax.0005s0234, Kalax.0005s0243, Kalax.0005s0245, Kalax.0005s0250, Kalax.0005s0255, Kalax.0005s0256, Kalax.0005s0258, Kalax.0005s0260, Kalax.0005s0263, Kalax.0005s0271, Kalax.0005s0273, Kalax.0005s0279, Kalax.0005s0280, Kalax.0005s0282,
Kalax.0005s0285, Kalax.0005s0291, Kalax.0005s0296, Kalax.0005s0297, Kalax.0005s0299, Kalax.0005s0300, Kalax.0005s0303, Kalax.0006s0005, Kalax.0006s0010, Kalax.0006s0011, Kalax.0006s0018, Kalax.0006s0019, Kalax.0006s0026, Kalax.0006s0027, Kalax.0006s0031, Kalax.0006s0045, Kalax.0006s0047, Kalax.0006s0050, Kalax.0006s0051, Kalax.0006s0056, Kalax.0006s0062, Kalax.0006s0070, Kalax.0006s0088, Kalax.0006s0090, Kalax.0006s0095,
Kalax.0006s0100, Kalax.0006s0108, Kalax.0006s0109, Kalax.0006s0111, Kalax.0006s0121, Kalax.0006s0123, Kalax.0006s0127, Kalax.0006s0134, Kalax.0006s0136, Kalax.0006s0137, Kalax.0006s0140, Kalax.0006s0153, Kalax.0006s0156, Kalax.0006s0160, Kalax.0006s0164, Kalax.0006s0168, Kalax.0006s0184, Kalax.0006s0186, Kalax.0006s0194, Kalax.0006s0221, Kalax.0006s0222, Kalax.0006s0223, Kalax.0006s0229, Kalax.0006s0238, Kalax.0006s0251,
Kalax.0006s0253, Kalax.0006s0254, Kalax.0006s0256, Kalax.0006s0259, Kalax.0006s0260, Kalax.0006s0269, Kalax.0006s0273, Kalax.0006s0274, Kalax.0006s0280, Kalax.0006s0283, Kalax.0007s0003, Kalax.0007s0004, Kalax.0007s0007, Kalax.0007s0030, Kalax.0007s0033, Kalax.0007s0034, Kalax.0007s0038, Kalax.0007s0040, Kalax.0007s0052, Kalax.0007s0087, Kalax.0007s0089, Kalax.0007s0092, Kalax.0007s0093, Kalax.0007s0098, Kalax.0007s0099,
Kalax.0007s0106, Kalax.0007s0108, Kalax.0007s0110, Kalax.0007s0119, Kalax.0007s0134, Kalax.0007s0135, Kalax.0007s0136, Kalax.0007s0139, Kalax.0007s0146, Kalax.0007s0147, Kalax.0007s0149, Kalax.0007s0151, Kalax.0007s0157, Kalax.0007s0158, Kalax.0007s0159, Kalax.0007s0162, Kalax.0007s0163, Kalax.0007s0174, Kalax.0007s0178, Kalax.0007s0182, Kalax.0007s0195, Kalax.0007s0209, Kalax.0007s0213, Kalax.0007s0222, Kalax.0008s0001,
Kalax.0008s0002, Kalax.0008s0018, Kalax.0008s0021, Kalax.0008s0031, Kalax.0008s0033, Kalax.0008s0035, Kalax.0008s0040, Kalax.0008s0048, Kalax.0008s0062, Kalax.0008s0063, Kalax.0008s0066, Kalax.0008s0074, Kalax.0008s0079, Kalax.0008s0105, Kalax.0008s0107, Kalax.0008s0108, Kalax.0008s0113, Kalax.0008s0116, Kalax.0008s0118, Kalax.0008s0119, Kalax.0008s0124, Kalax.0008s0125, Kalax.0008s0135, Kalax.0008s0136, Kalax.0008s0141,
Kalax.0008s0144, Kalax.0008s0151, Kalax.0008s0152, Kalax.0008s0154, Kalax.0008s0158, Kalax.0008s0159, Kalax.0008s0162, Kalax.0008s0168, Kalax.0008s0183, Kalax.0008s0185, Kalax.0008s0190, Kalax.0008s0193, Kalax.0008s0194, Kalax.0008s0197, Kalax.0008s0198, Kalax.0008s0199, Kalax.0008s0203, Kalax.0008s0207, Kalax.0008s0211, Kalax.0008s0214, Kalax.0008s0222, Kalax.0009s0001, Kalax.0009s0002, Kalax.0009s0005, Kalax.0009s0012,
Kalax.0009s0015, Kalax.0009s0030, Kalax.0009s0036, Kalax.0009s0040, Kalax.0009s0041, Kalax.0009s0048, Kalax.0009s0053, Kalax.0009s0055, Kalax.0009s0061, Kalax.0009s0063, Kalax.0009s0069, Kalax.0009s0072, Kalax.0009s0079, Kalax.0009s0081, Kalax.0009s0091, Kalax.0009s0093, Kalax.0009s0099, Kalax.0009s0100, Kalax.0009s0102, Kalax.0009s0107, Kalax.0009s0110, Kalax.0009s0122, Kalax.0009s0126, Kalax.0009s0130, Kalax.0009s0135,
Kalax.0009s0144, Kalax.0009s0145, Kalax.0009s0155, Kalax.0009s0156, Kalax.0009s0161, Kalax.0009s0162, Kalax.0009s0165, Kalax.0009s0172, Kalax.0009s0178, Kalax.0009s0181, Kalax.0009s0186, Kalax.0009s0192, Kalax.0009s0199, Kalax.0009s0232, Kalax.0009s0239, Kalax.0009s0247, Kalax.0009s0261, Kalax.0009s0267, Kalax.0009s0269, Kalax.0009s0270, Kalax.0009s0274, Kalax.0009s0283, Kalax.0009s0291, Kalax.0009s0294, Kalax.0010s0003,
Kalax.0010s0006, Kalax.0010s0016, Kalax.0010s0019, Kalax.0010s0032, Kalax.0010s0034, Kalax.0010s0039, Kalax.0010s0047, Kalax.0010s0072, Kalax.0010s0092, Kalax.0010s0093, Kalax.0010s0105, Kalax.0010s0110, Kalax.0010s0111, Kalax.0010s0113, Kalax.0010s0115, Kalax.0010s0122, Kalax.0010s0123, Kalax.0010s0125, Kalax.0010s0129, Kalax.0010s0135, Kalax.0010s0140, Kalax.0010s0143, Kalax.0010s0147, Kalax.0010s0150, Kalax.0010s0151,
Kalax.0010s0152, Kalax.0010s0157, Kalax.0010s0188, Kalax.0010s0195, Kalax.0010s0196, Kalax.0010s0206, Kalax.0010s0207, Kalax.0010s0218, Kalax.0010s0233, Kalax.0010s0235, Kalax.0010s0237, Kalax.0010s0252, Kalax.0010s0255, Kalax.0010s0256, Kalax.0010s0261, Kalax.0010s0264, Kalax.0010s0272, Kalax.0010s0274, Kalax.0010s0284, Kalax.0011s0004, Kalax.0011s0015, Kalax.0011s0021, Kalax.0011s0028, Kalax.0011s0030, Kalax.0011s0035,
Kalax.0011s0036, Kalax.0011s0039, Kalax.0011s0042, Kalax.0011s0043, Kalax.0011s0054, Kalax.0011s0055, Kalax.0011s0057, Kalax.0011s0059, Kalax.0011s0062, Kalax.0011s0066, Kalax.0011s0069, Kalax.0011s0075, Kalax.0011s0076, Kalax.0011s0082, Kalax.0011s0104, Kalax.0011s0117, Kalax.0011s0123, Kalax.0011s0133, Kalax.0011s0134, Kalax.0011s0138, Kalax.0011s0153, Kalax.0011s0158, Kalax.0011s0159, Kalax.0011s0171, Kalax.0011s0172,
Kalax.0011s0173, Kalax.0011s0181, Kalax.0011s0188, Kalax.0011s0193, Kalax.0011s0199, Kalax.0011s0208, Kalax.0011s0213, Kalax.0012s0007, Kalax.0012s0008, Kalax.0012s0010, Kalax.0012s0011, Kalax.0012s0015, Kalax.0012s0017, Kalax.0012s0019, Kalax.0012s0026, Kalax.0012s0056, Kalax.0012s0057, Kalax.0012s0066, Kalax.0012s0079, Kalax.0012s0080, Kalax.0012s0081, Kalax.0012s0084, Kalax.0012s0085, Kalax.0012s0086, Kalax.0012s0089,
Kalax.0012s0092, Kalax.0012s0096, Kalax.0012s0109, Kalax.0012s0110, Kalax.0012s0113, Kalax.0012s0115, Kalax.0012s0118, Kalax.0012s0123, Kalax.0012s0140, Kalax.0012s0150, Kalax.0012s0156, Kalax.0012s0160, Kalax.0012s0161, Kalax.0012s0164, Kalax.0012s0168, Kalax.0012s0173, Kalax.0012s0180, Kalax.0012s0183, Kalax.0012s0185, Kalax.0012s0186, Kalax.0012s0190, Kalax.0012s0194, Kalax.0012s0195, Kalax.0012s0202, Kalax.0012s0203,
Kalax.0012s0204, Kalax.0012s0206, Kalax.0012s0210, Kalax.0012s0214, Kalax.0012s0215, Kalax.0012s0221, Kalax.0012s0222, Kalax.0012s0223, Kalax.0012s0231, Kalax.0012s0243, Kalax.0012s0246, Kalax.0012s0250, Kalax.0012s0254, Kalax.0012s0257, Kalax.0012s0258, Kalax.0012s0261, Kalax.0012s0263, Kalax.0013s0002, Kalax.0013s0014, Kalax.0013s0025, Kalax.0013s0046, Kalax.0013s0059, Kalax.0013s0061, Kalax.0013s0071, Kalax.0013s0076,
Kalax.0013s0077, Kalax.0013s0083, Kalax.0013s0086, Kalax.0013s0087, Kalax.0013s0089, Kalax.0013s0092, Kalax.0013s0100, Kalax.0013s0101, Kalax.0013s0105, Kalax.0013s0111, Kalax.0013s0112, Kalax.0013s0120, Kalax.0013s0127, Kalax.0013s0131, Kalax.0013s0138, Kalax.0013s0140, Kalax.0013s0144, Kalax.0013s0149, Kalax.0013s0152, Kalax.0013s0173, Kalax.0013s0174, Kalax.0013s0177, Kalax.0013s0179, Kalax.0013s0180, Kalax.0013s0186,
Kalax.0013s0187, Kalax.0013s0188, Kalax.0013s0190, Kalax.0013s0200, Kalax.0013s0204, Kalax.0013s0213, Kalax.0013s0221, Kalax.0013s0226, Kalax.0013s0227, Kalax.0013s0228, Kalax.0013s0243, Kalax.0014s0001, Kalax.0014s0003, Kalax.0014s0007, Kalax.0014s0009, Kalax.0014s0010, Kalax.0014s0015, Kalax.0014s0030, Kalax.0014s0035, Kalax.0014s0037, Kalax.0014s0038, Kalax.0014s0052, Kalax.0014s0067, Kalax.0014s0078, Kalax.0014s0083,
Kalax.0014s0100, Kalax.0014s0103, Kalax.0014s0129, Kalax.0014s0135, Kalax.0014s0141, Kalax.0014s0143, Kalax.0014s0149, Kalax.0014s0156, Kalax.0014s0160, Kalax.0014s0179, Kalax.0014s0181, Kalax.0014s0192, Kalax.0014s0196, Kalax.0015s0001, Kalax.0015s0003, Kalax.0015s0009, Kalax.0015s0010, Kalax.0015s0011, Kalax.0015s0014, Kalax.0015s0016, Kalax.0015s0026, Kalax.0015s0029, Kalax.0015s0030, Kalax.0015s0038, Kalax.0015s0071,
Kalax.0015s0076, Kalax.0015s0079, Kalax.0015s0090, Kalax.0015s0106, Kalax.0015s0110, Kalax.0015s0119, Kalax.0015s0122, Kalax.0015s0135, Kalax.0015s0137, Kalax.0015s0139, Kalax.0015s0156, Kalax.0015s0161, Kalax.0015s0169, Kalax.0015s0195, Kalax.0015s0197, Kalax.0015s0200, Kalax.0015s0204, Kalax.0016s0002, Kalax.0016s0006, Kalax.0016s0009, Kalax.0016s0019, Kalax.0016s0021, Kalax.0016s0022, Kalax.0016s0033, Kalax.0016s0038,
Kalax.0016s0045, Kalax.0016s0047, Kalax.0016s0060, Kalax.0016s0076, Kalax.0016s0077, Kalax.0016s0078, Kalax.0016s0086, Kalax.0016s0091, Kalax.0016s0099, Kalax.0016s0100, Kalax.0016s0102, Kalax.0016s0108, Kalax.0016s0114, Kalax.0016s0123, Kalax.0016s0126, Kalax.0016s0148, Kalax.0016s0150, Kalax.0016s0158, Kalax.0016s0162, Kalax.0016s0169, Kalax.0016s0170, Kalax.0016s0177, Kalax.0016s0183, Kalax.0016s0192, Kalax.0016s0200,
Kalax.0016s0203, Kalax.0016s0214, Kalax.0016s0216, Kalax.0016s0219, Kalax.0016s0221, Kalax.0016s0222, Kalax.0016s0225, Kalax.0016s0232, Kalax.0016s0237, Kalax.0017s0006, Kalax.0017s0010, Kalax.0017s0014, Kalax.0017s0022, Kalax.0017s0026, Kalax.0017s0032, Kalax.0017s0034, Kalax.0017s0039, Kalax.0017s0043, Kalax.0017s0045, Kalax.0017s0050, Kalax.0017s0078, Kalax.0017s0080, Kalax.0017s0082, Kalax.0017s0083, Kalax.0017s0092,
Kalax.0017s0114, Kalax.0017s0115, Kalax.0017s0117, Kalax.0017s0119, Kalax.0017s0129, Kalax.0017s0139, Kalax.0017s0149, Kalax.0017s0158, Kalax.0017s0160, Kalax.0017s0169, Kalax.0017s0170, Kalax.0017s0185, Kalax.0017s0191, Kalax.0017s0192, Kalax.0017s0219, Kalax.0017s0224, Kalax.0018s0004, Kalax.0018s0005, Kalax.0018s0024, Kalax.0018s0029, Kalax.0018s0036, Kalax.0018s0039, Kalax.0018s0046, Kalax.0018s0047, Kalax.0018s0048,
Kalax.0018s0054, Kalax.0018s0058, Kalax.0018s0059, Kalax.0018s0064, Kalax.0018s0065, Kalax.0018s0071, Kalax.0018s0085, Kalax.0018s0087, Kalax.0018s0092, Kalax.0018s0093, Kalax.0018s0099, Kalax.0018s0101, Kalax.0018s0104, Kalax.0018s0110, Kalax.0018s0112, Kalax.0018s0116, Kalax.0018s0119, Kalax.0018s0128, Kalax.0018s0132, Kalax.0018s0133, Kalax.0018s0134, Kalax.0018s0142, Kalax.0018s0143, Kalax.0018s0146, Kalax.0018s0149,
Kalax.0018s0152, Kalax.0018s0153, Kalax.0018s0155, Kalax.0018s0163, Kalax.0018s0173, Kalax.0018s0176, Kalax.0018s0183, Kalax.0018s0193, Kalax.0018s0194, Kalax.0019s0006, Kalax.0019s0025, Kalax.0019s0035, Kalax.0019s0036, Kalax.0019s0050, Kalax.0019s0051, Kalax.0019s0056, Kalax.0019s0057, Kalax.0019s0058, Kalax.0019s0060, Kalax.0019s0062, Kalax.0019s0063, Kalax.0019s0077, Kalax.0019s0080, Kalax.0019s0093, Kalax.0019s0103,
Kalax.0019s0116, Kalax.0019s0120, Kalax.0019s0121, Kalax.0019s0131, Kalax.0019s0139, Kalax.0019s0141, Kalax.0019s0144, Kalax.0019s0151, Kalax.0019s0154, Kalax.0019s0159, Kalax.0019s0160, Kalax.0019s0162, Kalax.0019s0167, Kalax.0019s0169, Kalax.0020s0012, Kalax.0020s0014, Kalax.0020s0017, Kalax.0020s0036, Kalax.0020s0038, Kalax.0020s0045, Kalax.0020s0048, Kalax.0020s0051, Kalax.0020s0074, Kalax.0020s0084, Kalax.0020s0093,
Kalax.0020s0098, Kalax.0020s0108, Kalax.0020s0111, Kalax.0020s0112, Kalax.0020s0119, Kalax.0020s0120, Kalax.0020s0123, Kalax.0020s0137, Kalax.0020s0141, Kalax.0020s0145, Kalax.0020s0151, Kalax.0020s0155, Kalax.0020s0168, Kalax.0020s0184, Kalax.0020s0187, Kalax.0020s0198, Kalax.0020s0207, Kalax.0020s0208, Kalax.0021s0010, Kalax.0021s0023, Kalax.0021s0029, Kalax.0021s0032, Kalax.0021s0034, Kalax.0021s0042, Kalax.0021s0046,
Kalax.0021s0056, Kalax.0021s0060, Kalax.0021s0067, Kalax.0021s0068, Kalax.0021s0073, Kalax.0021s0074, Kalax.0021s0075, Kalax.0021s0092, Kalax.0021s0093, Kalax.0021s0101, Kalax.0021s0108, Kalax.0021s0109, Kalax.0021s0111, Kalax.0021s0115, Kalax.0021s0117, Kalax.0021s0146, Kalax.0022s0006, Kalax.0022s0009, Kalax.0022s0019, Kalax.0022s0031, Kalax.0022s0033, Kalax.0022s0039, Kalax.0022s0042, Kalax.0022s0045, Kalax.0022s0048,
Kalax.0022s0051, Kalax.0022s0053, Kalax.0022s0074, Kalax.0022s0080, Kalax.0022s0081, Kalax.0022s0083, Kalax.0022s0084, Kalax.0022s0089, Kalax.0022s0093, Kalax.0022s0096, Kalax.0022s0110, Kalax.0022s0116, Kalax.0022s0118, Kalax.0022s0121, Kalax.0022s0127, Kalax.0022s0129, Kalax.0022s0130, Kalax.0022s0137, Kalax.0022s0141, Kalax.0022s0150, Kalax.0022s0153, Kalax.0022s0154, Kalax.0022s0160, Kalax.0022s0163, Kalax.0022s0169,
Kalax.0022s0176, Kalax.0022s0179, Kalax.0022s0184, Kalax.0022s0185, Kalax.0022s0189, Kalax.0022s0193, Kalax.0022s0209, Kalax.0022s0210, Kalax.0023s0011, Kalax.0023s0023, Kalax.0023s0041, Kalax.0023s0045, Kalax.0023s0050, Kalax.0023s0064, Kalax.0023s0065, Kalax.0023s0070, Kalax.0023s0072, Kalax.0023s0077, Kalax.0023s0091, Kalax.0023s0093, Kalax.0023s0097, Kalax.0023s0104, Kalax.0023s0109, Kalax.0023s0112, Kalax.0023s0121,
Kalax.0023s0122, Kalax.0023s0129, Kalax.0023s0130, Kalax.0023s0160, Kalax.0023s0164, Kalax.0024s0004, Kalax.0024s0005, Kalax.0024s0022, Kalax.0024s0024, Kalax.0024s0026, Kalax.0024s0027, Kalax.0024s0029, Kalax.0024s0030, Kalax.0024s0034, Kalax.0024s0037, Kalax.0024s0045, Kalax.0024s0050, Kalax.0024s0053, Kalax.0024s0054, Kalax.0024s0060, Kalax.0024s0061, Kalax.0024s0064, Kalax.0024s0074, Kalax.0024s0081, Kalax.0024s0086,
Kalax.0024s0098, Kalax.0024s0107, Kalax.0024s0113, Kalax.0024s0127, Kalax.0024s0133, Kalax.0024s0134, Kalax.0024s0140, Kalax.0024s0156, Kalax.0024s0164, Kalax.0024s0186, Kalax.0025s0001, Kalax.0025s0005, Kalax.0025s0012, Kalax.0025s0014, Kalax.0025s0015, Kalax.0025s0020, Kalax.0025s0022, Kalax.0025s0023, Kalax.0025s0036, Kalax.0025s0037, Kalax.0025s0041, Kalax.0025s0073, Kalax.0025s0074, Kalax.0025s0082, Kalax.0025s0087,
Kalax.0025s0093, Kalax.0025s0115, Kalax.0025s0122, Kalax.0025s0134, Kalax.0025s0135, Kalax.0025s0141, Kalax.0026s0003, Kalax.0026s0013, Kalax.0026s0017, Kalax.0026s0022, Kalax.0026s0038, Kalax.0026s0047, Kalax.0026s0057, Kalax.0026s0060, Kalax.0026s0061, Kalax.0026s0072, Kalax.0026s0073, Kalax.0026s0075, Kalax.0026s0076, Kalax.0026s0097, Kalax.0026s0118, Kalax.0026s0120, Kalax.0026s0125, Kalax.0026s0146, Kalax.0026s0150,
Kalax.0026s0151, Kalax.0026s0157, Kalax.0026s0177, Kalax.0026s0185, Kalax.0026s0186, Kalax.0026s0188, Kalax.0026s0189, Kalax.0026s0193, Kalax.0027s0002, Kalax.0027s0004, Kalax.0027s0016, Kalax.0027s0026, Kalax.0027s0028, Kalax.0027s0035, Kalax.0027s0036, Kalax.0027s0039, Kalax.0027s0044, Kalax.0027s0049, Kalax.0027s0050, Kalax.0027s0054, Kalax.0027s0055, Kalax.0027s0069, Kalax.0027s0072, Kalax.0027s0087, Kalax.0027s0090,
Kalax.0027s0091, Kalax.0027s0093, Kalax.0027s0094, Kalax.0027s0096, Kalax.0027s0097, Kalax.0027s0099, Kalax.0027s0100, Kalax.0027s0108, Kalax.0027s0118, Kalax.0027s0122, Kalax.0027s0125, Kalax.0027s0127, Kalax.0027s0129, Kalax.0027s0134, Kalax.0027s0139, Kalax.0027s0140, Kalax.0027s0142, Kalax.0027s0143, Kalax.0027s0147, Kalax.0027s0153, Kalax.0027s0154, Kalax.0027s0159, Kalax.0027s0160, Kalax.0027s0166, Kalax.0028s0023,
Kalax.0028s0034, Kalax.0028s0046, Kalax.0028s0048, Kalax.0028s0049, Kalax.0028s0051, Kalax.0028s0058, Kalax.0028s0064, Kalax.0028s0083, Kalax.0028s0084, Kalax.0028s0089, Kalax.0028s0105, Kalax.0028s0106, Kalax.0028s0109, Kalax.0028s0121, Kalax.0028s0122, Kalax.0028s0124, Kalax.0028s0135, Kalax.0028s0139, Kalax.0028s0140, Kalax.0028s0141, Kalax.0028s0145, Kalax.0028s0155, Kalax.0028s0156, Kalax.0028s0157, Kalax.0028s0161,
Kalax.0028s0162, Kalax.0028s0163, Kalax.0028s0173, Kalax.0028s0175, Kalax.0028s0176, Kalax.0028s0179, Kalax.0028s0182, Kalax.0028s0183, Kalax.0028s0184, Kalax.0028s0189, Kalax.0028s0190, Kalax.0028s0202, Kalax.0028s0206, Kalax.0029s0012, Kalax.0029s0016, Kalax.0029s0028, Kalax.0029s0031, Kalax.0029s0032, Kalax.0029s0033, Kalax.0029s0045, Kalax.0029s0049, Kalax.0029s0053, Kalax.0029s0054, Kalax.0029s0055, Kalax.0029s0060,
Kalax.0029s0062, Kalax.0029s0067, Kalax.0029s0070, Kalax.0029s0071, Kalax.0029s0075, Kalax.0029s0076, Kalax.0029s0083, Kalax.0029s0089, Kalax.0029s0090, Kalax.0029s0096, Kalax.0029s0114, Kalax.0029s0115, Kalax.0029s0119, Kalax.0029s0130, Kalax.0029s0143, Kalax.0029s0149, Kalax.0029s0156, Kalax.0029s0157, Kalax.0029s0164, Kalax.0029s0167, Kalax.0029s0168, Kalax.0030s0002, Kalax.0030s0004, Kalax.0030s0005, Kalax.0030s0007,
Kalax.0030s0010, Kalax.0030s0014, Kalax.0030s0018, Kalax.0030s0019, Kalax.0030s0038, Kalax.0030s0045, Kalax.0030s0049, Kalax.0030s0059, Kalax.0030s0060, Kalax.0030s0062, Kalax.0030s0063, Kalax.0030s0068, Kalax.0030s0072, Kalax.0030s0074, Kalax.0030s0079, Kalax.0030s0089, Kalax.0030s0095, Kalax.0030s0104, Kalax.0030s0105, Kalax.0030s0106, Kalax.0030s0115, Kalax.0030s0121, Kalax.0030s0125, Kalax.0030s0126, Kalax.0030s0127,
Kalax.0030s0129, Kalax.0030s0130, Kalax.0030s0131, Kalax.0030s0132, Kalax.0030s0145, Kalax.0030s0147, Kalax.0030s0148, Kalax.0030s0149, Kalax.0031s0001, Kalax.0031s0004, Kalax.0031s0009, Kalax.0031s0010, Kalax.0031s0015, Kalax.0031s0017, Kalax.0031s0018, Kalax.0031s0020, Kalax.0031s0027, Kalax.0031s0028, Kalax.0031s0035, Kalax.0031s0045, Kalax.0031s0047, Kalax.0031s0051, Kalax.0031s0053, Kalax.0031s0061, Kalax.0031s0062,
Kalax.0031s0071, Kalax.0031s0074, Kalax.0031s0082, Kalax.0031s0085, Kalax.0031s0091, Kalax.0031s0095, Kalax.0031s0097, Kalax.0031s0105, Kalax.0031s0112, Kalax.0031s0116, Kalax.0031s0117, Kalax.0031s0125, Kalax.0031s0126, Kalax.0031s0127, Kalax.0031s0135, Kalax.0031s0136, Kalax.0032s0023, Kalax.0032s0025, Kalax.0032s0027, Kalax.0032s0030, Kalax.0032s0033, Kalax.0032s0036, Kalax.0032s0048, Kalax.0032s0049, Kalax.0032s0059,
Kalax.0032s0062, Kalax.0032s0067, Kalax.0032s0070, Kalax.0032s0071, Kalax.0032s0074, Kalax.0032s0075, Kalax.0032s0080, Kalax.0032s0085, Kalax.0032s0094, Kalax.0032s0095, Kalax.0032s0098, Kalax.0032s0103, Kalax.0032s0108, Kalax.0032s0116, Kalax.0032s0120, Kalax.0032s0126, Kalax.0032s0130, Kalax.0032s0138, Kalax.0032s0141, Kalax.0032s0143, Kalax.0032s0148, Kalax.0032s0149, Kalax.0032s0151, Kalax.0032s0152, Kalax.0032s0154,
Kalax.0032s0155, Kalax.0032s0160, Kalax.0033s0001, Kalax.0033s0015, Kalax.0033s0023, Kalax.0033s0025, Kalax.0033s0036, Kalax.0033s0048, Kalax.0033s0051, Kalax.0033s0055, Kalax.0033s0056, Kalax.0033s0058, Kalax.0033s0059, Kalax.0033s0067, Kalax.0033s0075, Kalax.0033s0076, Kalax.0033s0078, Kalax.0033s0083, Kalax.0033s0085, Kalax.0033s0086, Kalax.0033s0090, Kalax.0033s0093, Kalax.0033s0104, Kalax.0033s0108, Kalax.0033s0109,
Kalax.0033s0110, Kalax.0033s0111, Kalax.0033s0119, Kalax.0033s0123, Kalax.0033s0128, Kalax.0033s0135, Kalax.0033s0139, Kalax.0033s0140, Kalax.0033s0141, Kalax.0033s0152, Kalax.0033s0153, Kalax.0033s0154, Kalax.0034s0001, Kalax.0034s0002, Kalax.0034s0003, Kalax.0034s0005, Kalax.0034s0011, Kalax.0034s0012, Kalax.0034s0013, Kalax.0034s0018, Kalax.0034s0029, Kalax.0034s0030, Kalax.0034s0032, Kalax.0034s0046, Kalax.0034s0047,
Kalax.0034s0048, Kalax.0034s0051, Kalax.0034s0053, Kalax.0034s0054, Kalax.0034s0055, Kalax.0034s0058, Kalax.0034s0060, Kalax.0034s0061, Kalax.0034s0062, Kalax.0034s0063, Kalax.0034s0067, Kalax.0034s0069, Kalax.0034s0071, Kalax.0034s0074, Kalax.0034s0076, Kalax.0034s0077, Kalax.0034s0079, Kalax.0034s0089, Kalax.0034s0093, Kalax.0034s0098, Kalax.0034s0099, Kalax.0034s0110, Kalax.0034s0112, Kalax.0034s0114, Kalax.0034s0116,
Kalax.0034s0124, Kalax.0034s0139, Kalax.0034s0142, Kalax.0034s0143, Kalax.0034s0150, Kalax.0034s0151, Kalax.0034s0152, Kalax.0034s0153, Kalax.0034s0154, Kalax.0034s0157, Kalax.0034s0158, Kalax.0034s0160, Kalax.0034s0161, Kalax.0034s0164, Kalax.0034s0166, Kalax.0034s0173, Kalax.0034s0174, Kalax.0034s0182, Kalax.0034s0183, Kalax.0034s0187, Kalax.0034s0192, Kalax.0034s0193, Kalax.0034s0194, Kalax.0035s0004, Kalax.0035s0033,
Kalax.0035s0036, Kalax.0035s0041, Kalax.0035s0042, Kalax.0035s0043, Kalax.0035s0048, Kalax.0035s0058, Kalax.0035s0079, Kalax.0035s0083, Kalax.0035s0086, Kalax.0035s0087, Kalax.0035s0091, Kalax.0035s0098, Kalax.0035s0101, Kalax.0035s0104, Kalax.0035s0111, Kalax.0035s0114, Kalax.0035s0118, Kalax.0035s0119, Kalax.0035s0125, Kalax.0035s0128, Kalax.0035s0131, Kalax.0035s0133, Kalax.0035s0135, Kalax.0035s0137, Kalax.0036s0003,
Kalax.0036s0017, Kalax.0036s0022, Kalax.0036s0026, Kalax.0036s0032, Kalax.0036s0046, Kalax.0036s0047, Kalax.0036s0050, Kalax.0036s0062, Kalax.0036s0067, Kalax.0036s0071, Kalax.0036s0073, Kalax.0036s0084, Kalax.0036s0086, Kalax.0036s0088, Kalax.0036s0090, Kalax.0036s0098, Kalax.0036s0103, Kalax.0036s0105, Kalax.0036s0113, Kalax.0036s0114, Kalax.0036s0115, Kalax.0036s0116, Kalax.0036s0120, Kalax.0036s0125, Kalax.0036s0126,
Kalax.0036s0132, Kalax.0036s0133, Kalax.0036s0136, Kalax.0036s0140, Kalax.0036s0141, Kalax.0036s0147, Kalax.0036s0163, Kalax.0036s0166, Kalax.0037s0002, Kalax.0037s0011, Kalax.0037s0021, Kalax.0037s0022, Kalax.0037s0024, Kalax.0037s0040, Kalax.0037s0056, Kalax.0037s0069, Kalax.0037s0074, Kalax.0037s0076, Kalax.0037s0079, Kalax.0037s0095, Kalax.0037s0096, Kalax.0037s0099, Kalax.0037s0101, Kalax.0037s0102, Kalax.0037s0106,
Kalax.0037s0107, Kalax.0037s0110, Kalax.0037s0117, Kalax.0037s0139, Kalax.0037s0141, Kalax.0037s0143, Kalax.0037s0148, Kalax.0037s0151, Kalax.0037s0153, Kalax.0038s0005, Kalax.0038s0016, Kalax.0038s0017, Kalax.0038s0018, Kalax.0038s0019, Kalax.0038s0020, Kalax.0038s0023, Kalax.0038s0025, Kalax.0038s0037, Kalax.0038s0038, Kalax.0038s0041, Kalax.0038s0066, Kalax.0038s0067, Kalax.0038s0072, Kalax.0038s0079, Kalax.0038s0083,
Kalax.0038s0086, Kalax.0038s0088, Kalax.0038s0089, Kalax.0038s0091, Kalax.0038s0092, Kalax.0038s0098, Kalax.0038s0099, Kalax.0038s0100, Kalax.0038s0103, Kalax.0038s0104, Kalax.0038s0110, Kalax.0038s0115, Kalax.0038s0119, Kalax.0038s0120, Kalax.0038s0125, Kalax.0038s0130, Kalax.0038s0135, Kalax.0038s0136, Kalax.0038s0140, Kalax.0038s0147, Kalax.0038s0165, Kalax.0038s0169, Kalax.0038s0171, Kalax.0038s0172, Kalax.0038s0182,
Kalax.0038s0183, Kalax.0039s0027, Kalax.0039s0030, Kalax.0039s0031, Kalax.0039s0040, Kalax.0039s0041, Kalax.0039s0047, Kalax.0039s0048, Kalax.0039s0051, Kalax.0039s0063, Kalax.0039s0064, Kalax.0039s0072, Kalax.0039s0077, Kalax.0039s0078, Kalax.0039s0080, Kalax.0039s0091, Kalax.0039s0095, Kalax.0039s0098, Kalax.0039s0099, Kalax.0039s0104, Kalax.0039s0107, Kalax.0039s0111, Kalax.0039s0121, Kalax.0039s0130, Kalax.0039s0131,
Kalax.0039s0135, Kalax.0039s0143, Kalax.0039s0148, Kalax.0039s0159, Kalax.0039s0165, Kalax.0039s0180, Kalax.0039s0186, Kalax.0040s0002, Kalax.0040s0010, Kalax.0040s0022, Kalax.0040s0039, Kalax.0040s0047, Kalax.0040s0054, Kalax.0040s0058, Kalax.0040s0065, Kalax.0040s0076, Kalax.0040s0078, Kalax.0040s0097, Kalax.0040s0099, Kalax.0040s0100, Kalax.0040s0111, Kalax.0040s0114, Kalax.0040s0121, Kalax.0041s0009, Kalax.0041s0018,
Kalax.0041s0019, Kalax.0041s0024, Kalax.0041s0043, Kalax.0041s0045, Kalax.0041s0054, Kalax.0041s0056, Kalax.0041s0057, Kalax.0041s0059, Kalax.0041s0078, Kalax.0041s0088, Kalax.0041s0099, Kalax.0041s0102, Kalax.0041s0104, Kalax.0041s0117, Kalax.0041s0123, Kalax.0041s0124, Kalax.0041s0127, Kalax.0041s0132, Kalax.0041s0133, Kalax.0041s0138, Kalax.0041s0140, Kalax.0041s0142, Kalax.0042s0007, Kalax.0042s0011, Kalax.0042s0046,
Kalax.0042s0048, Kalax.0042s0050, Kalax.0042s0051, Kalax.0042s0054, Kalax.0042s0057, Kalax.0042s0060, Kalax.0042s0077, Kalax.0042s0086, Kalax.0042s0097, Kalax.0042s0100, Kalax.0042s0106, Kalax.0042s0107, Kalax.0042s0110, Kalax.0042s0120, Kalax.0042s0137, Kalax.0042s0138, Kalax.0042s0143, Kalax.0042s0147, Kalax.0042s0153, Kalax.0042s0156, Kalax.0042s0159, Kalax.0042s0162, Kalax.0043s0003, Kalax.0043s0010, Kalax.0043s0012,
Kalax.0043s0017, Kalax.0043s0018, Kalax.0043s0020, Kalax.0043s0024, Kalax.0043s0047, Kalax.0043s0049, Kalax.0043s0051, Kalax.0043s0053, Kalax.0043s0067, Kalax.0043s0068, Kalax.0043s0074, Kalax.0043s0075, Kalax.0043s0076, Kalax.0043s0077, Kalax.0043s0081, Kalax.0043s0087, Kalax.0043s0092, Kalax.0043s0093, Kalax.0043s0095, Kalax.0043s0105, Kalax.0043s0109, Kalax.0043s0120, Kalax.0043s0124, Kalax.0043s0132, Kalax.0043s0135,
Kalax.0044s0011, Kalax.0044s0023, Kalax.0044s0036, Kalax.0044s0040, Kalax.0044s0041, Kalax.0044s0044, Kalax.0044s0055, Kalax.0044s0057, Kalax.0044s0071, Kalax.0044s0082, Kalax.0044s0084, Kalax.0044s0086, Kalax.0044s0091, Kalax.0044s0092, Kalax.0044s0098, Kalax.0044s0101, Kalax.0044s0104, Kalax.0044s0107, Kalax.0044s0111, Kalax.0044s0116, Kalax.0044s0122, Kalax.0044s0128, Kalax.0044s0135, Kalax.0044s0148, Kalax.0044s0151,
Kalax.0044s0154, Kalax.0045s0006, Kalax.0045s0012, Kalax.0045s0015, Kalax.0045s0019, Kalax.0045s0023, Kalax.0045s0025, Kalax.0045s0028, Kalax.0045s0032, Kalax.0045s0039, Kalax.0045s0049, Kalax.0045s0050, Kalax.0045s0054, Kalax.0045s0055, Kalax.0045s0063, Kalax.0045s0066, Kalax.0045s0070, Kalax.0045s0072, Kalax.0045s0079, Kalax.0045s0099, Kalax.0045s0101, Kalax.0045s0106, Kalax.0045s0115, Kalax.0045s0131, Kalax.0045s0133,
Kalax.0045s0137, Kalax.0045s0142, Kalax.0045s0143, Kalax.0045s0148, Kalax.0045s0151, Kalax.0046s0001, Kalax.0046s0003, Kalax.0046s0010, Kalax.0046s0011, Kalax.0046s0023, Kalax.0046s0037, Kalax.0046s0038, Kalax.0046s0039, Kalax.0046s0054, Kalax.0046s0060, Kalax.0046s0067, Kalax.0046s0081, Kalax.0046s0092, Kalax.0046s0098, Kalax.0046s0100, Kalax.0046s0101, Kalax.0046s0102, Kalax.0047s0011, Kalax.0047s0012, Kalax.0047s0024,
Kalax.0047s0026, Kalax.0047s0027, Kalax.0047s0031, Kalax.0047s0036, Kalax.0047s0045, Kalax.0047s0050, Kalax.0047s0053, Kalax.0047s0054, Kalax.0047s0055, Kalax.0047s0056, Kalax.0047s0066, Kalax.0047s0069, Kalax.0047s0074, Kalax.0047s0085, Kalax.0047s0092, Kalax.0047s0093, Kalax.0047s0095, Kalax.0047s0101, Kalax.0047s0110, Kalax.0048s0009, Kalax.0048s0013, Kalax.0048s0016, Kalax.0048s0019, Kalax.0048s0020, Kalax.0048s0026,
Kalax.0048s0027, Kalax.0048s0031, Kalax.0048s0035, Kalax.0048s0044, Kalax.0048s0053, Kalax.0048s0058, Kalax.0048s0069, Kalax.0048s0071, Kalax.0048s0072, Kalax.0048s0079, Kalax.0048s0083, Kalax.0048s0084, Kalax.0048s0091, Kalax.0048s0093, Kalax.0048s0097, Kalax.0048s0099, Kalax.0048s0100, Kalax.0048s0104, Kalax.0049s0002, Kalax.0049s0009, Kalax.0049s0014, Kalax.0049s0015, Kalax.0049s0020, Kalax.0049s0026, Kalax.0049s0029,
Kalax.0049s0035, Kalax.0049s0036, Kalax.0049s0060, Kalax.0049s0082, Kalax.0049s0086, Kalax.0049s0088, Kalax.0049s0095, Kalax.0049s0100, Kalax.0049s0101, Kalax.0049s0102, Kalax.0049s0105, Kalax.0049s0116, Kalax.0049s0124, Kalax.0049s0136, Kalax.0049s0138, Kalax.0049s0139, Kalax.0049s0140, Kalax.0049s0146, Kalax.0049s0148, Kalax.0049s0150, Kalax.0049s0151, Kalax.0049s0152, Kalax.0050s0001, Kalax.0050s0002, Kalax.0050s0004,
Kalax.0050s0005, Kalax.0050s0027, Kalax.0050s0033, Kalax.0050s0034, Kalax.0050s0035, Kalax.0050s0043, Kalax.0050s0046, Kalax.0050s0066, Kalax.0050s0068, Kalax.0050s0072, Kalax.0050s0078, Kalax.0050s0087, Kalax.0050s0101, Kalax.0050s0103, Kalax.0050s0106, Kalax.0050s0111, Kalax.0050s0116, Kalax.0051s0010, Kalax.0051s0011, Kalax.0051s0017, Kalax.0051s0022, Kalax.0051s0032, Kalax.0051s0041, Kalax.0051s0042, Kalax.0051s0047
